Pathway: Histidine metabolism - Roseobacter ponti
KEGG pathway rpon00340
Organism: Roseobacter ponti (Prokaryotes > Bacteria > Alphaproteobacteria > Roseobacter)
Derived from the reference map by orthology, which does not show that the pathway is active here.
Class: Metabolism > Amino acid metabolism

## Histidine degradation, histidine => N-formiminoglutamate => glutamate (module M00045, complete in this genome)
(1) L-Histidine => Urocanate. L-Histidine <=> Urocanate + Ammonia (R01168, EC 4.3.1.3). Catalysed by histidine ammonia-lyase: hutH (G3256_10990).
(2) Urocanate => 4-Imidazolone-5-propanoate. 4-Imidazolone-5-propanoate <=> Urocanate + H2O (R02914, EC 4.2.1.49). Catalysed by urocanate hydratase: G3256_10995.
(3) 4-Imidazolone-5-propanoate => N-Formimino-L-glutamate. 4-Imidazolone-5-propanoate + H2O <=> N-Formimino-L-glutamate (R02288, EC 3.5.2.7). Catalysed by imidazolonepropionase: G3256_10985.
(4) N-Formimino-L-glutamate => N-Formyl-L-glutamate. N-Formimino-L-glutamate + H2O <=> N-Formyl-L-glutamate + Ammonia (R02286, EC 3.5.3.13). Catalysed by formimidoylglutamate deiminase: G3256_10980.
(5) N-Formyl-L-glutamate => L-Glutamate. N-Formyl-L-glutamate + H2O <=> Formate + L-Glutamate (R00525, EC 3.5.1.68). Catalysed by N-formylglutamate deformylase: hutG (G3256_04685).

## Histidine biosynthesis, PRPP => histidine (module M00026, partly present)
(1) 5-Phospho-alpha-D-ribose 1-diphosphate <=> 1-(5-Phospho-D-ribosyl)-ATP. 1-(5-Phospho-D-ribosyl)-ATP + Diphosphate <=> ATP + 5-Phospho-alpha-D-ribose 1-diphosphate (R01071, EC 2.4.2.17). Catalysed by ATP phosphoribosyltransferase: G3256_15540; ATP phosphoribosyltransferase regulatory subunit: G3256_15545.
(2) 1-(5-Phospho-D-ribosyl)-ATP => Phosphoribosyl-AMP. 1-(5-Phospho-D-ribosyl)-ATP + H2O <=> Phosphoribosyl-AMP + Diphosphate (R04035, EC 3.6.1.31). Catalysed by phosphoribosyl-ATP pyrophosphohydrolase: G3256_05990.
(3) Phosphoribosyl-AMP => 5-(5-Phospho-D-ribosylaminoformimino)-1-(5-phosphoribosyl)-imidazole-4-carboxamide. Phosphoribosyl-AMP + H2O <=> 5-(5-Phospho-D-ribosylaminoformimino)-1-(5-phosphoribosyl)-imidazole-4-carboxamide (R04037, EC 3.5.4.19). Catalysed by phosphoribosyl-AMP cyclohydrolase: hisI (G3256_09335).
(4) 5-(5-Phospho-D-ribosylaminoformimino)-1-(5-phosphoribosyl)-imidazole-4-carboxamide <=> N-(5'-Phospho-D-1'-ribulosylformimino)-5-amino-1-(5''-phospho-D-ribosyl)-4-imidazolecarboxamide (R04640, EC 5.3.1.16). Catalysed by phosphoribosylformimino-5-aminoimidazole carboxamide ribotide isomerase: hisA (G3256_06000).
(5) N-(5'-Phospho-D-1'-ribulosylformimino)-5-amino-1-(5''-phospho-D-ribosyl)-4-imidazolecarboxamide => D-erythro-1-(Imidazol-4-yl)glycerol 3-phosphate. N-(5'-Phospho-D-1'-ribulosylformimino)-5-amino-1-(5''-phospho-D-ribosyl)-4-imidazolecarboxamide + L-Glutamine <=> D-erythro-1-(Imidazol-4-yl)glycerol 3-phosphate + 1-(5'-Phosphoribosyl)-5-amino-4-imidazolecarboxamide + L-Glutamate (R04558, EC 4.3.2.10). Catalysed by imidazole glycerol-phosphate synthase subunit HisF: hisF (G3256_05995), hisF (G3256_17715); imidazole glycerol-phosphate synthase subunit HisH: hisH (G3256_06015), hisH (G3256_17720).
(6) D-erythro-1-(Imidazol-4-yl)glycerol 3-phosphate => 3-(Imidazol-4-yl)-2-oxopropyl phosphate. D-erythro-1-(Imidazol-4-yl)glycerol 3-phosphate <=> 3-(Imidazol-4-yl)-2-oxopropyl phosphate + H2O (R03457, EC 4.2.1.19). Catalysed by imidazoleglycerol-phosphate dehydratase: hisB (G3256_06020).
(7) 3-(Imidazol-4-yl)-2-oxopropyl phosphate <=> L-Histidinol phosphate. L-Histidinol phosphate + 2-Oxoglutarate <=> 3-(Imidazol-4-yl)-2-oxopropyl phosphate + L-Glutamate (R03243, EC 2.6.1.9). Catalysed by histidinol-phosphate aminotransferase: G3256_05360, G3256_14335.
(8) L-Histidinol phosphate => L-Histidinol. Reaction R03013. No gene is listed for this step.
(9) L-Histidinol => L-Histidinal. L-Histidinol + NAD+ <=> L-Histidinal + NADH + H+ (R03012, EC 1.1.1.23). Catalysed by histidinol dehydrogenase: hisD (G3256_16065).
(10) L-Histidinal => L-Histidine. L-Histidinal + H2O + NAD+ <=> L-Histidine + NADH + H+ (R01163, EC 1.1.1.23). Catalysed by histidinol dehydrogenase: hisD.

## Further reactions
Imidazole-4-acetaldehyde => Imidazole-4-acetate. Imidazole-4-acetaldehyde + NAD+ + H2O <=> Imidazole-4-acetate + NADH + H+ (R04065, EC 1.2.1.3). Catalysed by aldehyde dehydrogenase (NAD+): G3256_01400, G3256_01540, G3256_17105.

## Modules complete in this genome
Histidine degradation, histidine => N-formiminoglutamate => glutamate (M00045)
